Fatty acid synthesis in Bacteroides faecichinchillae JCM 17102
Subsystem of EMBL GEMs Bacteroides faecichinchillae JCM 17102, a genome-scale metabolic model of Bacteroides faecichinchillae JCM 17102. It holds 3 reactions and 2 genes.
The model file names no subsystems; reactions are grouped by the subsystem or pathway that their identifiers have in BiGG, VMH, KEGG or MetaCyc, so a group may be only a fragment of its pathway.

1. B-ketoacyl synthetase (octadecanoate) (KAS13), EC 2.3.1.41
   Acetyl-CoA + 23 H+ + 8 Malonyl-CoA + 16 NADPH => 8 CO2 + 9 CoA + 7 H2O + 16 NADP+ + Octadecanoate (n-C18:0)  (cytosol)
   Genes: WP_025074669.1 and WP_025076181.1

2. B-ketoacyl synthetase (n-C18:1) (KAS17)
   Acetyl-CoA + 22 H+ + 8 Malonyl-CoA + 15 NADPH => 8 CO2 + 9 CoA + 7 H2O + 15 NADP+ + Octadecenoate (n-C18:1)  (cytosol)
   Genes: WP_025074669.1 and WP_025076181.1

3. B-ketoacyl synthetase (n-C16:1) (KAS7)
   Acetyl-CoA + 19 H+ + 7 Malonyl-CoA + 13 NADPH => 7 CO2 + 8 CoA + 6 H2O + Hexadecenoate (n-C16:1) + 13 NADP+  (cytosol)
   Genes: WP_025074669.1 and WP_025076181.1

Genes: WP_025074669.1, WP_025076181.1